A KEGG organism pathway
Organism: Hydrogenophilus thermoluteolus (Prokaryotes > Bacteria > other Pseudomonadota > Hydrogenophilus)
Derived from the reference map by orthology, which does not show that the pathway is active here.

Reactions
Acetyl-CoA <=> Acetoacetyl-CoA. 2 Acetyl-CoA <=> CoA + Acetoacetyl-CoA (R00238, EC 2.3.1.9). Catalysed by acetyl-CoA C-acetyltransferase: HPTL_0267, HPTL_0484.
(S)-3-Hydroxy-3-methylglutaryl-CoA => Acetoacetate + Acetyl-CoA. (S)-3-Hydroxy-3-methylglutaryl-CoA <=> Acetyl-CoA + Acetoacetate (R01360, EC 4.1.3.4). Catalysed by hydroxymethylglutaryl-CoA lyase: HPTL_0274.
Succinate semialdehyde => Succinate. Succinate semialdehyde + NAD+ + H2O <=> Succinate + NADH + H+ (R00713, EC 1.2.1.16). Catalysed by succinate-semialdehyde dehydrogenase / glutarate-semialdehyde dehydrogenase: HPTL_0898.
Succinate semialdehyde => Succinate. Succinate semialdehyde + NADP+ + H2O <=> Succinate + NADPH + H+ (R00714, EC 1.2.1.16, 1.2.1.79). Catalysed by succinate-semialdehyde dehydrogenase / glutarate-semialdehyde dehydrogenase: HPTL_0898.
Acetoacetate => Acetoacetyl-CoA. ATP + Acetoacetate + CoA <=> AMP + Diphosphate + Acetoacetyl-CoA (R01357, EC 6.2.1.16). Catalysed by acetoacetyl-CoA synthetase: HPTL_1582.
Succinate <=> Fumarate. Quinone + Succinate <=> Hydroquinone + Fumarate (R02164, EC 1.3.5.1). Catalysed by succinate dehydrogenase flavoprotein subunit: sdhA (HPTL_0580); succinate dehydrogenase iron-sulfur subunit: sdhB (HPTL_0581); succinate dehydrogenase cytochrome b subunit: sdhC (HPTL_0578); succinate dehydrogenase membrane anchor subunit: sdhD (HPTL_0579).
Pyruvate => (S)-2-Acetolactate. (S)-2-Acetolactate + CO2 <=> 2 Pyruvate (R00226, EC 2.2.1.6). Catalysed by acetolactate synthase I/II/III large subunit: ilvI (HPTL_0571), ilvB (HPTL_1228); acetolactate synthase I/III small subunit: ilvH (HPTL_0570), ilvN (HPTL_1227).
Butanal => Butanoyl-CoA. Butanal + CoA + NAD+ <=> Butanoyl-CoA + NADH + H+ (R01172, EC 1.2.1.10, 1.2.1.87). Catalysed by acetaldehyde/propanal dehydrogenase: HPTL_0048.
Butanoyl-CoA => Crotonoyl-CoA. Butanoyl-CoA + FAD <=> FADH2 + Crotonoyl-CoA (R01175, EC 1.3.8.1). Catalysed by butyryl-CoA dehydrogenase: HPTL_0269.
Crotonoyl-CoA <=> (S)-3-Hydroxybutanoyl-CoA. (S)-3-Hydroxybutanoyl-CoA <=> Crotonoyl-CoA + H2O (R03026, EC 4.2.1.17). Catalysed by enoyl-CoA hydratase: HPTL_1333.
(S)-3-Hydroxybutanoyl-CoA <=> Acetoacetyl-CoA. (S)-3-Hydroxybutanoyl-CoA + NAD+ <=> Acetoacetyl-CoA + NADH + H+ (R01975, EC 1.1.1.35). Catalysed by 3-hydroxyacyl-CoA dehydrogenase: HPTL_0998.
(S)-3-Hydroxybutanoyl-CoA <=> Acetoacetyl-CoA. (S)-3-Hydroxybutanoyl-CoA + NADP+ <=> Acetoacetyl-CoA + NADPH + H+ (R01976, EC 1.1.1.157). Catalysed by 3-hydroxybutyryl-CoA dehydrogenase: HPTL_0471.
(R)-3-Hydroxybutanoyl-CoA <=> Acetoacetyl-CoA. (R)-3-Hydroxybutanoyl-CoA + NADP+ <=> Acetoacetyl-CoA + NADPH + H+ (R01977, EC 1.1.1.36). Catalysed by acetoacetyl-CoA reductase: phaB2 (HPTL_1374), phaB1 (HPTL_1375).
(R)-3-Hydroxybutanoyl-CoA <=> Crotonoyl-CoA. (R)-3-Hydroxybutanoyl-CoA <=> Crotonoyl-CoA + H2O (R03027, EC 4.2.1.55). Catalysed by 3-hydroxybutyryl-CoA dehydratase: HPTL_0565.
(R)-3-Hydroxybutanoyl-CoA <=> Poly-beta-hydroxybutyrate. n (R)-3-Hydroxybutanoyl-CoA <=> Poly-beta-hydroxybutyrate + n CoA (R04254, EC 2.3.1.304). Catalysed by poly[(R)-3-hydroxyalkanoate] polymerase subunit PhaC: HPTL_0263, HPTL_0635, phaC (HPTL_1376).

This pathway is Butanoate metabolism - Hydrogenophilus thermoluteolus.
KEGG pathway htl00650
Class: Metabolism > Carbohydrate metabolism
